Organism: Mus musculus (translated from human by orthology)
Evidence: text mining, prediction, high-throughput screens or automatic expansion of pathway diagrams; not curated as such by hand

Text-mined or predicted regulation:
1. Src (Proto-oncogene tyrosine-protein kinase Src) acts on [this gene product] [REACH; PMID 30625033]
2. Ybx3 (Y-box-binding protein 3) induces transcription of [this gene product] [ExTRI; PMID 20618685, 21257767]
3. Transcription factors without a cited paper, each regulates transcription of [this gene product]: Arid3a, Atf2, Cebpd, Foxk2, Gata6, Junb, Klf4, Klf6, Mnt, Nfya, Nr2f2, Pknox1, Smad1, Smad3, Snapc4, Stat5a, Tcf4, Zfp384 [ReMap, DoRothEA confidence D]; Cebpa, Ctcf, Ets1, Fos, Foxa1, Gata2, Gata3, Hnf4a, Prdm14, Spi1, Stat1, Tal1, Tfap2c [PAZAR, DoRothEA confidence D]; Nr5a2 [ARACNe-GTEx, ReMap, DoRothEA confidence C]; Zeb1 [ENCODE-proximal]
4. Phosphorylation at Tyr281 by Src [REACH; PMID 30625033]

Target: F11r
Identifier: O88792
Protein name: Junctional adhesion molecule A